Organism: Aspergillus bertholletiae. Proteins placed by automatic annotation (unreviewed entries).

Sub-pathway: precorrin-2 from uroporphyrinogen III
Step 1 of 1: uroporphyrinogen-III C-methyltransferase (EC 2.1.1.107); precorrin-2 dehydrogenase (EC 1.3.1.76). Genes: BDV26DRAFT_261358 (A0A5N7B9X6)
  uroporphyrinogen III + 2 S-adenosyl-L-methionine = precorrin-2 + 2 S-adenosyl-L-homocysteine + H(+) [RHEA:32459]
  precorrin-2 + NAD(+) = sirohydrochlorin + NADH + 2 H(+) [RHEA:15613]

Sub-pathway: sirohydrochlorin from precorrin-2
Step 1 of 1: precorrin-2 dehydrogenase (EC 1.3.1.76). Genes: BDV26DRAFT_107237 (A0A5N7ATJ3)
  precorrin-2 + NAD(+) = sirohydrochlorin + NADH + 2 H(+) [RHEA:15613]

Pathway: siroheme biosynthesis (porphyrin-containing compound metabolism) in Aspergillus bertholletiae.
